A KEGG organism pathway
Organism: Oppia nitens (Eukaryotes > Animals > other Arthropods > Chelicerates)
Derived from the reference map by orthology, which does not show that the pathway is active here.
Only part of this genome's gene assignments is listed here.

[Reactions]
4-Maleylacetoacetate <=> 4-Fumarylacetoacetate (R03181, EC 5.2.1.2). Catalysed by maleylacetoacetate isomerase: 128954280.

The pathway described above: Tyrosine metabolism - Oppia nitens
KEGG pathway ont00350
Class: Metabolism > Amino acid metabolism
